MapMan bin: RNA processing > pre-mRNA splicing > U2-type-intron-specific major spliceosome > U1 small nuclear ribonucleoprotein particle (snRNP) > protein factor (U1-70K)
Species: Setaria viridis
Database: MapMan bin assignment (PLAZA 5.0)
Identifier: 16.2.1.1.1
Parent bin: RNA processing > pre-mRNA splicing > U2-type-intron-specific major spliceosome > U1 small nuclear ribonucleoprotein particle (snRNP)

Genes assigned to this bin (2):
- LOC117837604 (uncharacterized LOC117837604)
- LOC117838097 (U1 small nuclear ribonucleoprotein 70 kDa)
